Organism: Streptomyces luteogriseus. Proteins placed by automatic annotation (unreviewed entries).

Sub-pathway: D-alanine from L-alanine
Step 1 of 1: alanine racemase (EC 5.1.1.1). Genes: BJ965_003066 (A0A7W7DLV8)
  L-alanine = D-alanine [RHEA:20249]

Pathway: D-alanine biosynthesis (amino-acid biosynthesis) in Streptomyces luteogriseus.
